One subsystem of EMBL GEMs Pontibacter korlensis X14 1T, a genome-scale metabolic model of Pontibacter korlensis X14 1T: 3 reactions and 1 gene.
The model file names no subsystems; reactions are grouped by the subsystem or pathway that their identifiers have in BiGG, VMH, KEGG or MetaCyc, so a group may be only a fragment of its pathway.

reaction | equation | compartment | EC | gene rule | PMID
Hydrolysis of galactomannan (extracellular) | 149 H2O + Galactomannan (n=600 repeat units mannose, alpha-1,4 man) -> 150 Galactomannan(n=4 repeat units mannose, alpha-1,4 man) | extracellular space | - | WP_052739165.1 | -
Hydrolysis of galactomannan (extracellular) | 99 H2O + Galactomannan (n=600 repeat units mannose, alpha-1,4 man) -> 100 Galactomannan(n=6 repeat units mannose, alpha-1,4 man) | extracellular space | - | WP_052739165.1 | -
Hydrolysis of galactomannan (extracellular) | 124 H2O + Galactomannan (n=600 repeat units mannose, alpha-1,4 man) -> 75 Galactomannan(n=4 repeat units mannose, alpha-1,4 man) + 50 Galactomannan(n=6 repeat units mannose, alpha-1,4 man) | extracellular space | - | WP_052739165.1 | -

Subsystem: Mannan Metabolism